Histidine metabolism in Flavobacterium caeni CGMCC 1 7031
Subsystem of EMBL GEMs Flavobacterium caeni CGMCC 1 7031, a genome-scale metabolic model of Flavobacterium caeni CGMCC 1 7031. It holds 5 reactions and 6 genes.
The model file names no subsystems; reactions are grouped by the subsystem or pathway that their identifiers have in BiGG, VMH, KEGG or MetaCyc, so a group may be only a fragment of its pathway.

1. Histidase r, EC 4.3.1.3
   L-Histidine => Ammonium + Urocanate  (cytosol)
   Genes: WP_091142192.1 or WP_091145575.1

2. Urocanase, EC 4.2.1.49
   H2O + Urocanate => 4-Imidazolone-5-propanoate  (cytosol)
   Genes: WP_091144527.1

3. Imidazolonepropionase, EC 3.5.2.7
   H2O + 4-Imidazolone-5-propanoate => H+ + N-Formimidoyl-L-glutamate  (cytosol)
   Genes: WP_091140148.1

4. Formimidoylglutamase, EC 3.5.3.8
   H+ + H2O + N-Formimidoyl-L-glutamate => L-Glutamate + Formamide  (cytosol)
   Genes: WP_091140144.1

5. Phosphoribosylpyrophosphate synthetase, EC 2.7.6.1
   ATP + Alpha-D-Ribose 5-phosphate <=> AMP + H+ + 5-Phospho-alpha-D-ribose 1-diphosphate  (cytosol)
   Genes: WP_091141220.1

Genes: WP_091140144.1, WP_091142192.1, WP_091145575.1, WP_091140148.1, WP_091141220.1, WP_091144527.1